# Cmya5
Organism: Mus musculus (translated from human by orthology)
Evidence: text mining, prediction, high-throughput screens or automatic expansion of pathway diagrams; not curated as such by hand
Identifier: E9QLJ0

Text-mined or predicted regulation:
Transcription factors without a cited paper, each regulates transcription of Cmya5: Cebpa, Ctcf, E2f1, Egr1, Ets1, Fos, Foxa1, Gata3, Hnf4a, Sox2, Stat1, Tfap2c [PAZAR, DoRothEA confidence D]; Mitf [ARACNe-GTEx, PAZAR, DoRothEA confidence D]